Neuroactive ligand-receptor interaction - Drosophila serrata
KEGG pathway dsr04080
Organism: Drosophila serrata (Eukaryotes > Animals > Insects > Diptera)
Projected from a reference pathway through KEGG orthologs, so not all of it need apply to this organism.
Class: Environmental Information Processing > Signaling molecules and interaction

## Interactions and regulation (reference wiring, genes placed by orthology)
  Key: -> activation, -| inhibition, => induced expression, =| repressed expression, --- binding, -+- dissociation, ..> indirect effect, -/- lost interaction, ... state change.
  Acetylcholine -> mAChR-A group (mAChR-A, mAChR-B, mAChR-C, 110180416 [CHRM2])
  Dopamine -> Dop1R1/Dop2R/Dop1R2
  Calcitonin -> Dh31-R/hec
  N-Acetylaspartylglutamate -> Nmdar1/Nmdar2
  4-Aminobutanoate -> Grd group (Grd, Lcch3, Rdl, 110181948 [GABRA])
  Serotonin -> 5-HT1B group (5-HT1B, 5-HT1A, 5-HT2B, 5-HT2A, 110186634 [HTR7])
  L-Glutamate -> GluRIA group (GluRIA, Nmdar1, Nmdar2, 110190510 [GRIA3])
  L-Aspartate -> GluRIA group
  L-Cysteate -> GluRIA group
  L-Homocysteic acid -> GluRIA group
  Gpa2/Gpb5/110184514 [GPHA2] -> 110188216 [TSHR]
  Glycine -> alka
  beta-Alanine -> alka
  Taurine -> alka
  Bombesin -> CCHa2-R/CCHa1-R
  Porphyrin -> Tspo
  L-Glutamate/L-Aspartate/L-Cysteate -> mGluR
  Adenosine -> AdoR
  4-Aminobutanoate -> GABA-B-R3/GABA-B-R1/GABA-B-R2
  Progesterone -> c-cup group (c-cup, t-cup, 110184385 [PGRMC1_2], 110190271 [PGRMC1_2])
  Progesterone -> c-cup group

## Genes
  110180416: LOW QUALITY PROTEIN: protein trapped in endoderm-1 [K04130]
  mAChR-A (110180076): muscarinic acetylcholine receptor DM1 [K04131]
  mAChR-B (110184833): probable muscarinic acetylcholine receptor gar-1 [K04131]
  mAChR-C (110180470): histamine H2 receptor [K04134]
  Dop1R1 (110186673): dopamine receptor 1 [K04144]
  Dop2R (110184171): dopamine D2-like receptor [K04145]
  Dop1R2 (110186317): LOW QUALITY PROTEIN: dopamine receptor 2 [K04148]
  5-HT1B (110184039): 5-hydroxytryptamine receptor 2B [K04153]
  5-HT1A (110184084): 5-hydroxytryptamine receptor 2A [K04153]
  5-HT2B (110187820): uncharacterized protein LOC110187820 [K04157]
  5-HT2A (110187837): 5-hydroxytryptamine receptor 2B [K04157]
  110186634: 5-hydroxytryptamine receptor 1 [K04163]
  CCHa2-R (110189368): neuropeptide CCHamide-2 receptor [K04170]
  CCHa1-R (110190885): neuropeptide CCHamide-1 receptor [K04170]
  CCKLR-17D3 (110182031): cholecystokinin receptor type A [K04194]
  CCKLR-17D1 (110182032): gastrin/cholecystokinin type B receptor [K04194]
  PK2-R2 (110184559): pyrokinin-1 receptor [K05052]
  PK2-R1 (110184687): somatostatin receptor type 5 [K05052]
  CapaR (110190135): neuropeptides capa receptor isoform X1 [K05052]
  PK1-R (110190782): pyrokinin-1 receptor [K05052]
  SIFaR (110188270): neuropeptide SIFamide receptor [K08375]
  110191802: LOW QUALITY PROTEIN: neuropeptide Y receptor type 2 [K08375]
  CCAP-R (110176436): cardioacceleratory peptide receptor [K08376]
  TkR99D (110176447): tachykinin-like peptides receptor 99D isoform X1 [K04224]
  110176464: tachykinin-like peptides receptor 86C isoform X1 [K04224]
  110176046: trypsin-2 [K01312; EC 3.4.21.4]
  110176064: trypsin beta-like [K01312; EC 3.4.21.4]
  110176065: trypsin beta-like [K01312; EC 3.4.21.4]
  110176419: trypsin-1 [K01312; EC 3.4.21.4]
  110176746: LOW QUALITY PROTEIN: trypsin 5G1 [K01312; EC 3.4.21.4]
  110176893: trypsin-1 [K01312; EC 3.4.21.4]
  110178481: LOW QUALITY PROTEIN: trypsin alpha-3 [K01312; EC 3.4.21.4]
  110178539: trypsin-1-like [K01312; EC 3.4.21.4]
  110178540: hypodermin-A-like [K01312; EC 3.4.21.4]
  110179294: trypsin alpha-like [K01312; EC 3.4.21.4]
  iotaTry (110179295): trypsin iota [K01312; EC 3.4.21.4]
  110179298: trypsin alpha [K01312; EC 3.4.21.4]
  lambdaTry (110179320): trypsin-2 [K01312; EC 3.4.21.4]
  thetaTry (110179322): trypsin theta [K01312; EC 3.4.21.4]
  epsilonTry (110179365): trypsin epsilon [K01312; EC 3.4.21.4]
  110179366: trypsin beta-like [K01312; EC 3.4.21.4]
  110179367: trypsin alpha-like [K01312; EC 3.4.21.4]
  Try29F (110179865): trypsin-1-like [K01312; EC 3.4.21.4]
  Ser8 (110180569): trypsin alpha-3 [K01312; EC 3.4.21.4]
  110181419: trypsin-1 [K01312; EC 3.4.21.4]
  110181535: trypsin isoform X1 [K01312; EC 3.4.21.4]
  110181610: LOW QUALITY PROTEIN: serine protease SP24D [K01312; EC 3.4.21.4]
  110182275: trypsin alpha-4 [K01312; EC 3.4.21.4]
  110182289: trypsin delta-like [K01312; EC 3.4.21.4]
  110182293: trypsin epsilon-like [K01312; EC 3.4.21.4]
  Jon25Bii (110182363): serine proteases 1/2 [K01312; EC 3.4.21.4]
  110182753: trypsin beta [K01312; EC 3.4.21.4]
  110182756: seminase [K01312; EC 3.4.21.4]
  110182807: trypsin alpha-3 [K01312; EC 3.4.21.4]
  110182874: trypsin alpha-3 [K01312; EC 3.4.21.4]
  110182881: trypsin 3A1 [K01312; EC 3.4.21.4]
  110183261: trypsin-1-like [K01312; EC 3.4.21.4]
  110184045: seminase [K01312; EC 3.4.21.4]
  Jon65Aii (110184731): serine proteases 1/2 [K01312; EC 3.4.21.4]
  110185697: trypsin [K01312; EC 3.4.21.4]
  110186433: serine proteases 1/2-like [K01312; EC 3.4.21.4]
  110186676: serine proteases 1/2-like [K01312; EC 3.4.21.4]
  110187292: trypsin-1 [K01312; EC 3.4.21.4]
  Phae1 (110187301): trypsin delta/gamma-like protein CG30031 [K01312; EC 3.4.21.4]
  110187555: trypsin alpha-like [K01312; EC 3.4.21.4]
  110189366: serine proteases 1/2 [K01312; EC 3.4.21.4]
  110190110: seminase-like [K01312; EC 3.4.21.4]
  110190112: seminase-like [K01312; EC 3.4.21.4]
  110190576: serine proteases 1/2 [K01312; EC 3.4.21.4]
  Gpa2 (110184512): LOW QUALITY PROTEIN: thyrostimulin alpha-2 subunit-like [K25483]
  110184514: LOW QUALITY PROTEIN: thyrostimulin alpha-2 subunit-like [K25483]
  Gpb5 (110184511): LOW QUALITY PROTEIN: thyrostimulin beta-5 subunit [K25484]
  110188216: lutropin-choriogonadotropic hormone receptor isoform X1 [K04249]
  AdoR (110186564): uncharacterized protein LOC110186564 isoform X1 [K04266]
  Lgr4 (110180355): relaxin receptor 2 [K04307]
  Lgr3 (110186772): relaxin receptor 2 [K04307]
  Dh31-R (110176308): LOW QUALITY PROTEIN: calcitonin gene-related peptide type 1 receptor [K04577]
  hec (110181568): calcitonin gene-related peptide type 1 receptor [K04577]
  Dh44-R2 (110180007): diuretic hormone receptor isoform X1 [K04578]
  Dh44-R1 (110189202): diuretic hormone receptor [K04578]
  mGluR (110185411): LOW QUALITY PROTEIN: metabotropic glutamate receptor [K04606]
  GABA-B-R3 (110178128): gamma-aminobutyric acid type B receptor subunit 2 [K04615]
  GABA-B-R1 (110185963): gamma-aminobutyric acid type B receptor subunit 1 isoform X1 [K04615]
  GABA-B-R2 (110190032): gamma-aminobutyric acid type B receptor subunit 2 isoform X1 [K04615]
  Nmdar1 (110177232): glutamate [NMDA] receptor subunit 1 [K05208]
  Nmdar2 (110183499): glutamate receptor ionotropic, NMDA 2B isoform X1 [K05210]
  Grd (110178877): gamma-aminobutyric acid receptor alpha-like [K05175]
  110181948: gamma-aminobutyric acid receptor subunit alpha-6 [K05175]
  Lcch3 (110181800): gamma-aminobutyric acid receptor subunit beta-like [K05181]
  Rdl (110190462): gamma-aminobutyric acid receptor subunit beta isoform X1 [K05181]
  GluRIA (110178749): glutamate receptor 1 [K05199]
  110190510: glutamate receptor 1 [K05199]
  alka (110189465): glycine receptor subunit alpha-2 [K05194]
  Tspo (110178154): translocator protein [K05770]
  c-cup (110181317): uncharacterized protein LOC110181317 [K17278]
  t-cup (110183907): membrane steroid-binding protein 2 [K17278]
  110184385: membrane-associated progesterone receptor component 1 [K17278]
  110190271: membrane-associated progesterone receptor component 1-like [K17278]

## Compounds on the reference map, across all species
ATP; ADP; UDP; L-Glutamate; Glycine; L-Aspartate; UTP; beta-Alanine; Adenosine; Taurine; 4-Aminobutanoate; Histamine; Tryptamine; Progesterone; Tyramine; L-Cysteate; L-Noradrenaline; Prostaglandin E2; Prostaglandin F2alpha; 1-Acyl-sn-glycerol 3-phosphate; Prostaglandin D2; Cortisol; Serotonin; L-Adrenaline; Sphinganine 1-phosphate; Prostaglandin I2; Morphine; Melatonin; Thyroxine; Acetylcholine; Leukotriene B4; Leukotriene C4; Thromboxane A2; Triiodothyronine; Dopamine; Octopamine; 2-Acetyl-1-alkyl-sn-glycero-3-phosphocholine; Porphyrin; Leukotriene D4; Leukotriene E4; Sphingosine 1-phosphate; Lipoxin A4; Calcitonin; Anandamide; N-Acetylaspartylglutamate; N-Arachidonyldopamine; N-Oleoyldopamine; 2-Arachidonoylglycerol; Endomorphin-1; Endomorphin-2; Bombesin; L-Homocysteic acid; Palmitoylethanolamide
